Gentiodelphin biosynthesis

Organism: Picea abies
Source: Plant Reactome R-PAB-1119550; GO: anthocyanin-containing compound biosynthetic process (GO:0009718)

Inferred computationally, by protein orthology, from the curated rice pathway; names of forms and residue numbers follow that pathway's proteins.

Parent pathway: Secondary metabolism

Steps (the source gives no order):

Step 1. delphinidin 3,5,3'-triglucoside+caffeoyl-CoA->delphinidin 3-O-glucosyl-5-O-caffeoylglucoside-3'-O-glucoside+coenzyme A
Reaction: delphinidin 3,5,3'-triglucoside + caffeoyl-CoA => delphinidin 3-O-glucosyl-5-O-caffeoylglucoside-3'-O-glucoside + CoA-SH
Takes place in: cytosol
Enzyme or catalyst: Homologues of transferase family protein (LOC_OS04G54570.1), acyltransferase activity, transferring groups other than amino-acyl groups (EC 2.3.1)
Where:
  delphinidin 3,5,3'-triglucoside = delphinidin 3,3',5-tri-O-glucoside
  CoA-SH = coenzyme A(4-)
  Homologues of transferase family protein (LOC_OS04G54570.1) = any of MA_205209g0010, MA_609412g0010, MA_169705g0010, MA_407464g0010, MA_92098g0020, MA_9301766g0010, MA_4731g0010, MA_103948g0010, MA_207176g0010, MA_102961g0010, MA_473451g0010, MA_63272g0010, MA_22142g0010, MA_125704g0010, MA_35473g0010, MA_177929g0010, MA_4731g0020, MA_9969794g0010, MA_10429815g0020, MA_96504g0010, MA_463504g0010, MA_720623g0010, MA_94410g0010, MA_8585003g0010, MA_9959852g0010

Step 2. delphinidin-3,5-diglucoside+caffeoyl-CoA->delphinidin 3-O-glucosyl-5-O-caffeoylglucoside+coenzyme A
Reaction: delphinidin-3,5-diglucoside + caffeoyl-CoA => delphinidin 3-O-glucosyl-5-O-caffeoylglucoside + CoA-SH
Takes place in: cytosol
Enzyme or catalyst: Homologues of transferase family protein (LOC_OS04G54570.1), anthocyanin 5-(6'''-hydroxycinnamoyltransferase) activity (EC 2.3.1.153)

Genes (25): MA_102961g0010, MA_103948g0010, MA_10429815g0020, MA_125704g0010, MA_169705g0010, MA_177929g0010, MA_205209g0010, MA_207176g0010, MA_22142g0010, MA_35473g0010, MA_407464g0010, MA_463504g0010, MA_4731g0010, MA_4731g0020, MA_473451g0010, MA_609412g0010, MA_63272g0010, MA_720623g0010, MA_8585003g0010, MA_92098g0020, MA_9301766g0010, MA_94410g0010, MA_96504g0010, MA_9959852g0010, MA_9969794g0010